3-deoxy-D-manno-octulosonate biosynthesis in Salipiger mucosus DSM 16094

Class: Carbohydrate biosynthesis. Proteins placed by automatic annotation (unreviewed entries).

Sub-pathway: 3-deoxy-D-manno-octulosonate from D-ribulose 5-phosphate
Step 2 of 3: 3-deoxy-8-phosphooctulonate synthase (EC 2.5.1.55). Genes: kdsA (Salmuc_04006, S9Q7I2), kdsA (Salmuc_03306, S9RVH9)
  D-arabinose 5-phosphate + phosphoenolpyruvate + H2O = 3-deoxy-alpha-D-manno-2-octulosonate-8-phosphate + phosphate [RHEA:14053]
